A KEGG organism pathway
Organism: Paenibacillus lutimineralis (Prokaryotes > Bacteria > Bacilli > Paenibacillus)
Derived from the reference map by orthology, which does not show that the pathway is active here.

## Reactions
  L-Leucine <=> 4-Methyl-2-oxopentanoate. L-Leucine + 2-Oxoglutarate <=> 4-Methyl-2-oxopentanoate + L-Glutamate (R01090, EC 2.6.1.42). Catalysed by branched-chain amino acid aminotransferase: EI981_10870, ilvE (EI981_23005).
  4-Methyl-2-oxopentanoate + Thiamin diphosphate => 3-Methyl-1-hydroxybutyl-ThPP. 4-Methyl-2-oxopentanoate + Thiamin diphosphate <=> 3-Methyl-1-hydroxybutyl-ThPP + CO2 (R07601, EC 1.2.4.4). Catalysed by 2-oxoisovalerate dehydrogenase E1 component subunit alpha: EI981_09970; 2-oxoisovalerate dehydrogenase E1 component subunit beta: EI981_09975.
  3-Methyl-1-hydroxybutyl-ThPP + Enzyme N6-(lipoyl)lysine <=> [Dihydrolipoyllysine-residue (2-methylpropanoyl)transferase] S-(3-methylbutanoyl)dihydrolipoyllysine + Thiamin diphosphate (R07602, EC 1.2.4.4). Catalysed by 2-oxoisovalerate dehydrogenase E1 component subunit alpha: EI981_09970; 2-oxoisovalerate dehydrogenase E1 component subunit beta: EI981_09975.
  [Dihydrolipoyllysine-residue (2-methylpropanoyl)transferase] S-(3-methylbutanoyl)dihydrolipoyllysine => 3-Methylbutanoyl-CoA + Enzyme N6-(dihydrolipoyl)lysine. 3-Methylbutanoyl-CoA + Enzyme N6-(dihydrolipoyl)lysine <=> CoA + [Dihydrolipoyllysine-residue (2-methylpropanoyl)transferase] S-(3-methylbutanoyl)dihydrolipoyllysine (R04097, EC 2.3.1.168). Catalysed by 2-oxoisovalerate dehydrogenase E2 component (dihydrolipoyl transacylase): EI981_09980.
  Enzyme N6-(dihydrolipoyl)lysine => Enzyme N6-(lipoyl)lysine. Enzyme N6-(dihydrolipoyl)lysine + NAD+ <=> Enzyme N6-(lipoyl)lysine + NADH + H+ (R07618, EC 1.8.1.4). Catalysed by dihydrolipoyl dehydrogenase: lpdA (EI981_09965), lpdA (EI981_11420), lpdA (EI981_12330), lpdA (EI981_18945).
  3-Methyl-2-oxobutanoic acid + Thiamin diphosphate => 2-Methyl-1-hydroxypropyl-ThPP. 3-Methyl-2-oxobutanoic acid + Thiamin diphosphate <=> 2-Methyl-1-hydroxypropyl-ThPP + CO2 (R07599, EC 1.2.4.4). Catalysed by 2-oxoisovalerate dehydrogenase E1 component subunit alpha: EI981_09970; 2-oxoisovalerate dehydrogenase E1 component subunit beta: EI981_09975.
  2-Methyl-1-hydroxypropyl-ThPP + Enzyme N6-(lipoyl)lysine <=> [Dihydrolipoyllysine-residue (2-methylpropanoyl)transferase] S-(2-methylpropanoyl)dihydrolipoyllysine + Thiamin diphosphate (R07600, EC 1.2.4.4). Catalysed by 2-oxoisovalerate dehydrogenase E1 component subunit alpha: EI981_09970; 2-oxoisovalerate dehydrogenase E1 component subunit beta: EI981_09975.
  (S)-3-Methyl-2-oxopentanoic acid + Thiamin diphosphate => 2-Methyl-1-hydroxybutyl-ThPP. (S)-3-Methyl-2-oxopentanoic acid + Thiamin diphosphate <=> 2-Methyl-1-hydroxybutyl-ThPP + CO2 (R07603, EC 1.2.4.4). Catalysed by 2-oxoisovalerate dehydrogenase E1 component subunit alpha: EI981_09970; 2-oxoisovalerate dehydrogenase E1 component subunit beta: EI981_09975.
  Enzyme N6-(lipoyl)lysine + 2-Methyl-1-hydroxybutyl-ThPP => [Dihydrolipoyllysine-residue (2-methylpropanoyl)transferase] S-(2-methylbutanoyl)dihydrolipoyllysine + Thiamin diphosphate. 2-Methyl-1-hydroxybutyl-ThPP + Enzyme N6-(lipoyl)lysine <=> [Dihydrolipoyllysine-residue (2-methylpropanoyl)transferase] S-(2-methylbutanoyl)dihydrolipoyllysine + Thiamin diphosphate (R07604, EC 1.2.4.4). Catalysed by 2-oxoisovalerate dehydrogenase E1 component subunit alpha: EI981_09970; 2-oxoisovalerate dehydrogenase E1 component subunit beta: EI981_09975.
  [Dihydrolipoyllysine-residue (2-methylpropanoyl)transferase] S-(2-methylbutanoyl)dihydrolipoyllysine => (S)-2-Methylbutanoyl-CoA + Enzyme N6-(dihydrolipoyl)lysine. (S)-2-Methylbutanoyl-CoA + Enzyme N6-(dihydrolipoyl)lysine <=> CoA + [Dihydrolipoyllysine-residue (2-methylpropanoyl)transferase] S-(2-methylbutanoyl)dihydrolipoyllysine (R03174, EC 2.3.1.168). Catalysed by 2-oxoisovalerate dehydrogenase E2 component (dihydrolipoyl transacylase): EI981_09980.
  2-Methylacetoacetyl-CoA => Propanoyl-CoA + Acetyl-CoA. Propanoyl-CoA + Acetyl-CoA <=> CoA + 2-Methylacetoacetyl-CoA (R00927, EC 2.3.1.16). Catalysed by acetyl-CoA acyltransferase: EI981_15965.
  Acetyl-CoA <=> Acetoacetyl-CoA. 2 Acetyl-CoA <=> CoA + Acetoacetyl-CoA (R00238, EC 2.3.1.16). Catalysed by acetyl-CoA acyltransferase: EI981_15965.
  [Dihydrolipoyllysine-residue (2-methylpropanoyl)transferase] S-(2-methylpropanoyl)dihydrolipoyllysine => 2-Methylpropanoyl-CoA + Enzyme N6-(dihydrolipoyl)lysine. 2-Methylpropanoyl-CoA + Enzyme N6-(dihydrolipoyl)lysine <=> CoA + [Dihydrolipoyllysine-residue (2-methylpropanoyl)transferase] S-(2-methylpropanoyl)dihydrolipoyllysine (R02662, EC 2.3.1.168). Catalysed by 2-oxoisovalerate dehydrogenase E2 component (dihydrolipoyl transacylase): EI981_09980.
  (S)-Methylmalonate semialdehyde => Methylmalonate. (S)-Methylmalonate semialdehyde + NAD+ + H2O <=> Methylmalonate + NADH + H+ (R03869, EC 1.2.1.3). Catalysed by aldehyde dehydrogenase (NAD+): EI981_02340.
  L-Valine <=> 3-Methyl-2-oxobutanoic acid. L-Valine + 2-Oxoglutarate <=> 3-Methyl-2-oxobutanoic acid + L-Glutamate (R01214, EC 2.6.1.42). Catalysed by branched-chain amino acid aminotransferase: EI981_10870, ilvE.
  (R)-3-Amino-2-methylpropanoate <=> 2-Methyl-3-oxopropanoate. (R)-3-Amino-2-methylpropanoate + Pyruvate <=> 2-Methyl-3-oxopropanoate + L-Alanine (R02050, EC 2.6.1.40). Catalysed by alanine-glyoxylate transaminase / (R)-3-amino-2-methylpropionate-pyruvate transaminase: EI981_03285.
  L-Isoleucine <=> (S)-3-Methyl-2-oxopentanoic acid. L-Isoleucine + 2-Oxoglutarate <=> (S)-3-Methyl-2-oxopentanoic acid + L-Glutamate (R02199, EC 2.6.1.42). Catalysed by branched-chain amino acid aminotransferase: EI981_10870, ilvE.

This pathway is Valine, leucine and isoleucine degradation - Paenibacillus lutimineralis.
KEGG pathway plut00280
Class: Metabolism > Amino acid metabolism
